Glyma.03G219300 targets
Glycine max, PlantRegMap

Method: promoter motif matches that lie in conserved elements or pass the FunTFBS conservation filter

Targets with a functional binding site (FunTFBS) (199):
Glyma.10G268400, Glyma.15G074800, Glyma.17G078600, Glyma.10G256400, Glyma.13G323900, Glyma.15G060200, Glyma.10G230700, Glyma.13G289800, Glyma.04G168300, Glyma.18G040200, Glyma.16G217900, Glyma.12G066800, Glyma.17G144100, Glyma.16G128400, Glyma.17G213700, Glyma.12G066700, Glyma.05G025900, Glyma.07G064200, Glyma.14G181900, Glyma.06G207200, Glyma.15G268800, Glyma.20G177200, Glyma.12G038600, Glyma.17G074500, Glyma.08G182500,
Glyma.07G215200, Glyma.18G273200, Glyma.05G101300, Glyma.07G049400, Glyma.17G084000, Glyma.18G093000, Glyma.14G083000, Glyma.12G212000, Glyma.U034500, Glyma.04G158100, Glyma.06G142900, Glyma.18G021500, Glyma.10G198300, Glyma.08G216700, Glyma.04G238200, Glyma.17G201600, Glyma.17G102200, Glyma.17G223300, Glyma.10G014400, Glyma.04G217200, Glyma.18G064900, Glyma.20G127500, Glyma.05G025000, Glyma.17G063600, Glyma.20G098400,
Glyma.01G009300, Glyma.17G101000, Glyma.13G163100, Glyma.10G149200, Glyma.14G035400, Glyma.20G146100, Glyma.13G290000, Glyma.02G013700, Glyma.04G228300, Glyma.02G103800, Glyma.02G013900, Glyma.09G051400, Glyma.20G109100, Glyma.15G227500, Glyma.03G034100, Glyma.02G266900, Glyma.12G170100, Glyma.08G205400, Glyma.U033600, Glyma.04G065500, Glyma.12G211700, Glyma.20G123600, Glyma.07G136500, Glyma.13G135900, Glyma.02G094400,
Glyma.17G203400, Glyma.12G074500, Glyma.06G096600, Glyma.04G001500, Glyma.20G230600, Glyma.04G076000, Glyma.11G082200, Glyma.05G244100, Glyma.14G205600, Glyma.08G141200, Glyma.11G222600, Glyma.08G330800, Glyma.13G361400, Glyma.06G114800, Glyma.06G151500, Glyma.12G149100, Glyma.02G076500, Glyma.12G033700, Glyma.17G236000, Glyma.07G031700, Glyma.17G038800, Glyma.04G243800, Glyma.07G135300, Glyma.06G066900, Glyma.06G054200,
Glyma.09G199300, Glyma.06G015700, Glyma.17G163800, Glyma.07G060400, Glyma.01G133400, Glyma.18G297100, Glyma.02G144200, Glyma.03G223000, Glyma.10G269400, Glyma.07G213000, Glyma.13G031300, Glyma.11G039400, Glyma.18G075600, Glyma.15G009500, Glyma.12G047300, Glyma.13G238500, Glyma.06G190300, Glyma.03G202100, Glyma.19G080600, Glyma.13G289600, Glyma.18G210500, Glyma.12G179300, Glyma.15G043200, Glyma.05G201300, Glyma.02G096400,
Glyma.11G051600, Glyma.05G147100, Glyma.03G050100, Glyma.11G090400, Glyma.06G077200, Glyma.17G090900, Glyma.05G062300, Glyma.11G132000, Glyma.02G279300, Glyma.02G124500, Glyma.16G211500, Glyma.20G173000, Glyma.08G236000, Glyma.12G059600, Glyma.12G212100, Glyma.16G029000, Glyma.20G233000, Glyma.02G131800, Glyma.08G220500, Glyma.07G143100, Glyma.11G216300, Glyma.16G053800, Glyma.08G157400, Glyma.16G123900, Glyma.03G119900,
Glyma.20G183600, Glyma.12G030600, Glyma.04G174400, Glyma.13G321300, Glyma.10G248000, Glyma.01G068000, Glyma.14G056200, Glyma.11G133800, Glyma.06G125700, Glyma.02G254400, Glyma.06G024000, Glyma.18G012000, Glyma.14G050600, Glyma.14G041100, Glyma.11G234300, Glyma.08G008800, Glyma.07G237200, Glyma.18G147200, Glyma.01G222700, Glyma.03G057200, Glyma.06G194000, Glyma.05G027600, Glyma.19G066800, Glyma.10G270300, Glyma.11G037700,
Glyma.02G145100, Glyma.15G265400, Glyma.08G309900, Glyma.02G261700, Glyma.13G254500, Glyma.13G279000, Glyma.08G220000, Glyma.08G238200, Glyma.20G162800, Glyma.09G211300, Glyma.10G048100, Glyma.10G177200, Glyma.16G142200, Glyma.13G179300, Glyma.17G220500, Glyma.06G119500, Glyma.16G131000, Glyma.09G218800, Glyma.03G141300, Glyma.06G136600, Glyma.01G023000, Glyma.06G122600, Glyma.13G057800, Glyma.20G121700

Targets with a motif in a conserved element (445):
Glyma.01G010300, Glyma.01G045100, Glyma.01G049300, Glyma.01G049400, Glyma.01G067000, Glyma.01G089200, Glyma.01G097700, Glyma.01G115100, Glyma.01G115900, Glyma.01G116800, Glyma.01G133300, Glyma.01G161600, Glyma.01G175700, Glyma.01G203100, Glyma.01G205600, Glyma.01G231100, Glyma.01G234600, Glyma.02G012700, Glyma.02G014000, Glyma.02G057400, Glyma.02G057800, Glyma.02G067900, Glyma.02G072900, Glyma.02G078500, Glyma.02G079200,
Glyma.02G090500, Glyma.02G123700, Glyma.02G132500, Glyma.02G143100, Glyma.02G150900, Glyma.02G165900, Glyma.02G190800, Glyma.02G203200, Glyma.02G206100, Glyma.02G216600, Glyma.02G219400, Glyma.02G241000, Glyma.02G245000, Glyma.02G250700, Glyma.02G257900, Glyma.02G267800, Glyma.02G282500, Glyma.02G287300, Glyma.02G290900, Glyma.02G297800, Glyma.02G298300, Glyma.02G301400, Glyma.02G303800, Glyma.03G001700, Glyma.03G017100,
Glyma.03G034200, Glyma.03G060300, Glyma.03G073800, Glyma.03G082900, Glyma.03G083000, Glyma.03G096800, Glyma.03G097000, Glyma.03G106400, Glyma.03G113100, Glyma.03G137000, Glyma.03G137900, Glyma.03G167600, Glyma.03G195300, Glyma.03G212400, Glyma.03G215500, Glyma.03G218300, Glyma.03G218400, Glyma.03G224400, Glyma.03G242800, Glyma.03G261500, Glyma.04G010100, Glyma.04G012500, Glyma.04G018400, Glyma.04G020300, Glyma.04G049100,
Glyma.04G051400, Glyma.04G056400, Glyma.04G066400, Glyma.04G081100, Glyma.04G089000, Glyma.04G097100, Glyma.04G104600, Glyma.04G109500, Glyma.04G139500, Glyma.04G164300, Glyma.04G166300, Glyma.04G169400, Glyma.04G169900, Glyma.04G183700, Glyma.04G199300, Glyma.04G202900, Glyma.04G203300, Glyma.04G213000, Glyma.04G222800, Glyma.04G240300, Glyma.04G247900, Glyma.05G000300, Glyma.05G024500, Glyma.05G026700, Glyma.05G031500,
Glyma.05G044200, Glyma.05G052800, Glyma.05G127500, Glyma.05G171600, Glyma.05G217100, Glyma.05G219400, Glyma.05G219600, Glyma.06G006000, Glyma.06G012200, Glyma.06G013600, Glyma.06G018700, Glyma.06G055500, Glyma.06G057600, Glyma.06G057800, Glyma.06G084300, Glyma.06G089900, Glyma.06G109500, Glyma.06G116200, Glyma.06G123100, Glyma.06G123300, Glyma.06G131300, Glyma.06G146500, Glyma.06G166200, Glyma.06G182200, Glyma.06G196200,
Glyma.06G237200, Glyma.06G275400, Glyma.06G290000, Glyma.07G019700, Glyma.07G021300, Glyma.07G025700, Glyma.07G034500, Glyma.07G042400, Glyma.07G049000, Glyma.07G060500, Glyma.07G070000, Glyma.07G089400, Glyma.07G092700, Glyma.07G098200, Glyma.07G117700, Glyma.07G133000, Glyma.07G133800, Glyma.07G140900, Glyma.07G152800, Glyma.07G156200, Glyma.07G165600, Glyma.07G197100, Glyma.07G212400, Glyma.07G239700, Glyma.07G254800,
Glyma.08G021200, Glyma.08G021900, Glyma.08G023100, Glyma.08G025700, Glyma.08G025900, Glyma.08G030100, Glyma.08G035700, Glyma.08G045800, Glyma.08G056100, Glyma.08G059900, Glyma.08G060400, Glyma.08G132700, Glyma.08G161500, Glyma.08G164200, Glyma.08G170400, Glyma.08G188000, Glyma.08G190400, Glyma.08G199300, Glyma.08G204800, Glyma.08G227700, Glyma.08G237900, Glyma.08G246400, Glyma.08G268600, Glyma.08G273300, Glyma.08G298500,
Glyma.08G300500, Glyma.08G323200, Glyma.08G329100, Glyma.08G335900, Glyma.09G004400, Glyma.09G007000, Glyma.09G010800, Glyma.09G015900, Glyma.09G041500, Glyma.09G080400, Glyma.09G087700, Glyma.09G102000, Glyma.09G154700, Glyma.09G168300, Glyma.09G183500, Glyma.09G190600, Glyma.09G198300, Glyma.09G223100, Glyma.09G231400, Glyma.09G235600, Glyma.10G000200, Glyma.10G014700, Glyma.10G023100, Glyma.10G061800, Glyma.10G067500,
Glyma.10G072000, Glyma.10G102200, Glyma.10G127000, Glyma.10G155300, Glyma.10G162400, Glyma.10G172600, Glyma.10G178800, Glyma.10G179100, Glyma.10G198500, Glyma.10G220700, Glyma.10G224400, Glyma.10G243500, Glyma.10G248500, Glyma.10G288500, Glyma.11G008300, Glyma.11G026100, Glyma.11G034300, Glyma.11G061600, Glyma.11G068000, Glyma.11G082500, Glyma.11G089600, Glyma.11G117100, Glyma.11G137100, Glyma.11G140600, Glyma.11G141600,
Glyma.11G143400, Glyma.11G162300, Glyma.11G175200, Glyma.11G209100, Glyma.11G218000, Glyma.11G223000, Glyma.11G235400, Glyma.12G005200, Glyma.12G006500, Glyma.12G017200, Glyma.12G017300, Glyma.12G023300, Glyma.12G030400, Glyma.12G030500, Glyma.12G060200, Glyma.12G064100, Glyma.12G065100, Glyma.12G065200, Glyma.12G065400, Glyma.12G113900, Glyma.12G130000, Glyma.12G151300, Glyma.12G179100, Glyma.12G181900, Glyma.12G186900,
Glyma.12G194500, Glyma.12G195900, Glyma.12G202500, Glyma.12G210700, Glyma.12G221400, Glyma.13G003800, Glyma.13G009300, Glyma.13G010100, Glyma.13G012200, Glyma.13G012900, Glyma.13G013500, Glyma.13G013700, Glyma.13G015600, Glyma.13G019400, Glyma.13G020000, Glyma.13G020300, Glyma.13G020900, Glyma.13G063800, Glyma.13G093800, Glyma.13G106000, Glyma.13G106800, Glyma.13G117000, Glyma.13G118300, Glyma.13G132100, Glyma.13G152300,
Glyma.13G179200, Glyma.13G193800, Glyma.13G201200, Glyma.13G201500, Glyma.13G210600, Glyma.13G211000, Glyma.13G215400, Glyma.13G217800, Glyma.13G223700, Glyma.13G232400, Glyma.13G240100, Glyma.13G241700, Glyma.13G246100, Glyma.13G253400, Glyma.13G260000, Glyma.13G280000, Glyma.13G281300, Glyma.13G305400, Glyma.13G306600, Glyma.13G308100, Glyma.13G312800, Glyma.13G318900, Glyma.13G321600, Glyma.13G329200, Glyma.13G332500,
Glyma.13G332600, Glyma.13G334400, Glyma.13G343400, Glyma.13G343500, Glyma.13G357300, Glyma.14G001000, Glyma.14G015800, Glyma.14G015900, Glyma.14G031800, Glyma.14G049700, Glyma.14G062000, Glyma.14G066000, Glyma.14G090500, Glyma.14G092200, Glyma.14G102000, Glyma.14G102200, Glyma.14G121900, Glyma.14G126000, Glyma.14G136800, Glyma.14G153000, Glyma.14G162100, Glyma.14G183800, Glyma.14G196800, Glyma.14G215100, Glyma.14G215200,
Glyma.14G221300, Glyma.15G012500, Glyma.15G015300, Glyma.15G016300, Glyma.15G021900, Glyma.15G030800, Glyma.15G042800, Glyma.15G061500, Glyma.15G071800, Glyma.15G076800, Glyma.15G080300, Glyma.15G088300, Glyma.15G094600, Glyma.15G095800, Glyma.15G097700, Glyma.15G111100, Glyma.15G111400, Glyma.15G121700, Glyma.15G137100, Glyma.15G187200, Glyma.15G194300, Glyma.15G221600, Glyma.15G232200, Glyma.15G252800, Glyma.15G256500,
Glyma.15G266300, Glyma.16G005200, Glyma.16G016100, Glyma.16G017600, Glyma.16G021400, Glyma.16G035700, Glyma.16G037500, Glyma.16G055400, Glyma.16G085100, Glyma.16G096700, Glyma.16G098700, Glyma.16G116300, Glyma.16G123100, Glyma.16G129600, Glyma.16G143500, Glyma.16G145300, Glyma.16G148400, Glyma.16G217700, Glyma.17G006200, Glyma.17G011200, Glyma.17G033400, Glyma.17G036200, Glyma.17G066600, Glyma.17G076300, Glyma.17G082100,
Glyma.17G086800, Glyma.17G091700, Glyma.17G092100, Glyma.17G100100, Glyma.17G100200, Glyma.17G101100, Glyma.17G102800, Glyma.17G107000, Glyma.17G110800, Glyma.17G126700, Glyma.17G135100, Glyma.17G139000, Glyma.17G151800, Glyma.17G163600, Glyma.17G165300, Glyma.17G174900, Glyma.17G178800, Glyma.17G195900, Glyma.17G198200, Glyma.17G223200, Glyma.17G242100, Glyma.17G243100, Glyma.18G034600, Glyma.18G035000, Glyma.18G040900,
Glyma.18G043200, Glyma.18G044200, Glyma.18G055400, Glyma.18G058900, Glyma.18G071000, Glyma.18G075900, Glyma.18G096700, Glyma.18G101800, Glyma.18G117100, Glyma.18G118200, Glyma.18G138100, Glyma.18G148600, Glyma.18G174500, Glyma.18G175300, Glyma.18G184000, Glyma.18G190000, Glyma.18G205800, Glyma.18G206600, Glyma.18G258800, Glyma.18G263000, Glyma.18G287300, Glyma.19G000200, Glyma.19G071400, Glyma.19G079900, Glyma.19G095400,
Glyma.19G173400, Glyma.19G174000, Glyma.19G194700, Glyma.19G194900, Glyma.19G214500, Glyma.19G215200, Glyma.19G240300, Glyma.19G240400, Glyma.20G011000, Glyma.20G069700, Glyma.20G125600, Glyma.20G144800, Glyma.20G150700, Glyma.20G191600, Glyma.20G197800, Glyma.20G211200, Glyma.20G212900, Glyma.20G225000, Glyma.20G245300, Glyma.U001600
